Organism: Corynebacterium jeikeium K411. Proteins placed by automatic annotation (unreviewed entries).

Sub-pathway: UDP-alpha-D-glucuronate from UDP-alpha-D-glucose
Step 1 of 1: UDP-glucose 6-dehydrogenase (EC 1.1.1.22). Genes: udgA (jk0173, Q4JXY2)
  UDP-alpha-D-glucose + 2 NAD(+) + H2O = UDP-alpha-D-glucuronate + 2 NADH + 3 H(+) [RHEA:23596]

Pathway: UDP-alpha-D-glucuronate biosynthesis (nucleotide-sugar biosynthesis) in Corynebacterium jeikeium K411.
